# Ndufa3
Organism: Rattus norvegicus (translated from human by orthology)
Identifier: A0A0G2KAA3

Regulation collected from pathway and interaction resources:
Binding partners, no direction known: Mmgt1 [HINT, HuRI, IntAct; PMID 35271311, 32296183]